A KEGG organism pathway
Organism: Chryseobacterium salivictor (Prokaryotes > Bacteria > Bacteroidota > Chryseobacterium)
Derived from the reference map by orthology, which does not show that the pathway is active here.
Only part of this genome's gene assignments is listed here.

Reactions:
- Malonyl-CoA + Acyl-carrier protein => Malonyl-[acyl-carrier protein]. Malonyl-CoA + Acyl-carrier protein <=> CoA + Malonyl-[acyl-carrier protein] (R01626, EC 2.3.1.39). Catalysed by [acyl-carrier-protein] S-malonyltransferase: fabD (NBC122_00622).

Other genes on the map:
- desA1 (NBC122_02424): Putative acyl-[acyl-carrier-protein] desaturase DesA1 [K03921; EC 1.14.19.2, 1.14.19.11, 1.14.19.26]

Name of this pathway: Mycolic acid biosynthesis - Chryseobacterium salivictor
KEGG pathway csal00074
Class: Metabolism > Lipid metabolism
